Redox homeostasis > glutathione-based redox regulation > glutathione S-transferase activities > class lambda glutathione S-transferase
Aquilegia oxysepala, MapMan bin assignment (PLAZA 5.0)

Identifier: 10.3.3.5
Parent bin: Redox homeostasis > glutathione-based redox regulation > glutathione S-transferase activities

Genes assigned to this bin (7):
Aqoxy2G01907, Aqoxy2G01917, Aqoxy2G01918, Aqoxy470s001, Aqoxy5G01638, Aqoxy5G01639, Aqoxy5G01655
